Organism: Darwinula stevensoni. Proteins placed by automatic annotation (unreviewed entries).

Other members. Genes: DSTB1V02_LOCUS4954 (A0A7R8X6T1)

Pathway: heparan sulfate biosynthesis (glycan metabolism) in Darwinula stevensoni.
